EMBL GEMs Algoriphagus zhangzhouensis DSM 25035: Transport, Outer Membrane Porin
Organism: Algoriphagus zhangzhouensis DSM 25035
63 reactions and 6 genes.
The model file names no subsystems; reactions are grouped by the subsystem or pathway that their identifiers have in BiGG, VMH, KEGG or MetaCyc, so a group may be only a fragment of its pathway.

reaction | equation | compartment | EC | gene rule | PMID
5-Dehydro-D-gluconate transport via diffusion (extracellular to periplasm) | 5-Dehydro-D-gluconate [extracellular space] <-> 5-Dehydro-D-gluconate [periplasm] | several | - | - | -
Acetoacetate transport via diffusion (extracellular to periplasm) | Acetoacetate [extracellular space] <-> Acetoacetate [periplasm] | several | - | - | -
Acetate transport via diffusion (extracellular to periplasm) | Acetate [extracellular space] <-> Acetate [periplasm] | several | - | WP_073570341.1 or WP_073572171.1 | -
Agmatine transport via diffusion (extracellular to periplasm) | Agmatine [extracellular space] <-> Agmatine [periplasm] | several | - | - | -
L-asparagine transport via diffusion (extracellular to periplasm) | L-Asparagine [extracellular space] <-> L-Asparagine [periplasm] | several | - | - | -
Butyrate transport via diffusion (extracellular to periplasm) | Butyrate (n-C4:0) [extracellular space] <-> Butyrate (n-C4:0) [periplasm] | several | - | WP_073570341.1 or WP_073572171.1 | -
Calcium (Ca+2) transport via diffusion (extracellular to periplasm) | Calcium [extracellular space] <-> Calcium [periplasm] | several | 3.6.3.8 | WP_073570341.1 or WP_073572171.1 | -
Cadmium (Cd+2) transport via diffusion (extracellular to periplasm) | Cadmium [extracellular space] <-> Cadmium [periplasm] | several | - | WP_073570341.1 or WP_073572171.1 | -
L-Cysteinylglycine transport via diffusion (extracellular to periplasm) | Cys-Gly [extracellular space] <-> Cys-Gly [periplasm] | several | - | - | -
Choline transport via diffusion (extracellular to periplasm) | Choline [extracellular space] <-> Choline [periplasm] | several | - | - | -
Cellobiose transport transport via diffusion extracellular to periplasm | Cellobiose [extracellular space] <-> Cellobiose [periplasm] | several | - | WP_073571346.1 | -
Cellobiose transport via permease | Cellobiose [periplasm] -> Cellobiose [cytosol] | several | - | - | -
Chloride (Cl-1) transport via diffusion (extracellular to periplasm) | Chloride [extracellular space] <-> Chloride [periplasm] | several | - | WP_073570341.1 or WP_073572171.1 | -
CO2 transport via diffusion (extracellular to periplasm) | CO2 [extracellular space] <-> CO2 [periplasm] | several | - | WP_073570341.1 or WP_073572171.1 | -
Cobalt (Co+2) transport via diffusion (extracellular to periplasm) | Co2+ [extracellular space] <-> Co2+ [periplasm] | several | - | WP_073570341.1 or WP_073572171.1 | -
Copper (Cu+2) transport via diffusion (extracellular to periplasm) | Cu2+ [extracellular space] <-> Cu2+ [periplasm] | several | - | WP_073570341.1 or WP_073572171.1 | -
D-arabinose transport via diffusion (extracellular to periplasm) | D Arabinose [extracellular space] <-> D Arabinose [periplasm] | several | - | WP_073571346.1 | -
Decanoate transport via diffusion (extracellular to periplasm) | Decanoate (n-C10:0) [extracellular space] <-> Decanoate (n-C10:0) [periplasm] | several | - | - | -
Ethanol transport via diffusion (extracellular to periplasm) | Ethanol [extracellular space] <-> Ethanol [periplasm] | several | - | WP_073570341.1 or WP_073572171.1 | -
Iron (II) transport via diffusion (extracellular to periplasm) | Fe2+ [extracellular space] <-> Fe2+ [periplasm] | several | - | WP_073570341.1 or WP_073572171.1 | -
Iron (III) transport via diffusion (extracellular to periplasm) | Fe3+ [extracellular space] <-> Fe3+ [periplasm] | several | - | WP_073570341.1 or WP_073572171.1 | -
Formate transport via diffusion (extracellular to periplasm) | Formate [extracellular space] <-> Formate [periplasm] | several | - | WP_073570341.1 or WP_073572171.1 | -
L-fucose transport via diffusion (extracellular to periplasm) | L-Fucose [extracellular space] <-> L-Fucose [periplasm] | several | - | - | -
Glycero-3-phosphoethanolamine transport via diffusion (extracellular to periplasm) | Sn-Glycero-3-phosphoethanolamine [extracellular space] <-> Sn-Glycero-3-phosphoethanolamine [periplasm] | several | - | - | -
D-galacturonate transport via diffusion (extracellular to periplasm) | D-Galacturonate [extracellular space] <-> D-Galacturonate [periplasm] | several | - | WP_073570341.1 or WP_073572171.1 | -
Glucose transport via diffusion (extracellular to periplasm) | D-Glucose [extracellular space] <-> D-Glucose [periplasm] | several | - | - | -
D-glucuronat transport via diffusion (extracellular to periplasm) | D-Glucuronate [extracellular space] <-> D-Glucuronate [periplasm] | several | - | WP_073570341.1 or WP_073572171.1 | -
L-glutamine transport via diffusion (extracellular to periplasm) | L-Glutamine [extracellular space] <-> L-Glutamine [periplasm] | several | - | - | -
Glycerol transport via diffusion (extracellular to periplasm) | Glycerol [extracellular space] <-> Glycerol [periplasm] | several | - | WP_073570341.1 or WP_073572171.1 | -
Glutathione transport via diffusion (extracellular to periplasm) | Reduced glutathione [extracellular space] <-> Reduced glutathione [periplasm] | several | - | - | -
H2O transport via diffusion (extracellular to periplasm) | H2O [extracellular space] <-> H2O [periplasm] | several | - | WP_073570341.1 or WP_073572171.1 or WP_073572613.1 or WP_073573016.1 or WP_073573187.1 (can also be spontaneous) | -
Hydrogen transport via diffusion (extracellular to periplasm) | H2 [extracellular space] <-> H2 [periplasm] | several | - | WP_073570341.1 or WP_073572171.1 | -
Proton transport via diffusion (extracellular to periplasm) | H+ [extracellular space] <-> H+ [periplasm] | several | - | WP_073570341.1 or WP_073572171.1 | -
Hypoxanthine transport via diffusion (extracellular to periplasm) | Hypoxanthine [extracellular space] <-> Hypoxanthine [periplasm] | several | - | WP_073570341.1 or WP_073572171.1 | -
L-idonate transport via diffusion (extracellular to periplasm) | L-Idonate [extracellular space] <-> L-Idonate [periplasm] | several | - | - | -
L-isoleucine transport via diffusion (extracellular to periplasm) | L-Isoleucine [extracellular space] <-> L-Isoleucine [periplasm] | several | - | WP_073570341.1 or WP_073572171.1 | -
Inositol transport via diffusion (extracellular to periplasm) | Myo-Inositol [extracellular space] <-> Myo-Inositol [periplasm] | several | - | - | -
Potassium transport via diffusion (extracellular to periplasm) | Potassium [extracellular space] <-> Potassium [periplasm] | several | - | WP_073570341.1 or WP_073572171.1 | -
L-alanyl-D-glutamate transport via diffusion (extracellular to periplasm) | L-alanine-D-glutamate [extracellular space] <-> L-alanine-D-glutamate [periplasm] | several | - | - | -
L-alanyl-L-glutamate transport via diffusion (extracellular to periplasm) | L-alanine-L-glutamate [extracellular space] <-> L-alanine-L-glutamate [periplasm] | several | - | - | -
L-leucine transport via diffusion (extracellular to periplasm) | L-Leucine [extracellular space] <-> L-Leucine [periplasm] | several | - | WP_073570341.1 or WP_073572171.1 | -
Melibiose transport via diffusion (extracellular to periplasm) | Melibiose [extracellular space] <-> Melibiose [periplasm] | several | - | - | -
Methanol transport via diffusion (extracellular to periplasm) | Methanol [extracellular space] <-> Methanol [periplasm] | several | - | WP_073570341.1 or WP_073572171.1 | -
Magnesium (Mg+2) transport via diffusion (extracellular to periplasm) | Magnesium [extracellular space] <-> Magnesium [periplasm] | several | - | WP_073570341.1 or WP_073572171.1 | -
Manganese (Mn+2) transport via diffusion (extracellular to periplasm) | Mn2+ [extracellular space] <-> Mn2+ [periplasm] | several | - | WP_073570341.1 or WP_073572171.1 | -
Molybdate transport via diffusion (extracellular to periplasm) | Molybdate [extracellular space] <-> Molybdate [periplasm] | several | - | WP_073570341.1 or WP_073572171.1 | -
Sodium transport via diffusion (extracellular to periplasm) | Sodium [extracellular space] <-> Sodium [periplasm] | several | - | WP_073570341.1 or WP_073572171.1 | -
Ammonia transport via diffusion (extracellular to periplasm) | Ammonium [extracellular space] <-> Ammonium [periplasm] | several | - | WP_073570341.1 or WP_073572171.1 (can also be spontaneous) | -
Nickel transport via diffusion (extracellular to periplasm) | Nickel [extracellular space] <-> Nickel [periplasm] | several | - | WP_073570341.1 or WP_073572171.1 | -
Nitrite transport via diffusion (extracellular to periplasm) | Nitrite [extracellular space] <-> Nitrite [periplasm] | several | - | WP_073570341.1 or WP_073572171.1 | -
Nitrate transport via diffusion (extracellular to periplasm) | Nitrate [extracellular space] <-> Nitrate [periplasm] | several | - | WP_073570341.1 or WP_073572171.1 | -
Octanoate transport via diffusion (extracellular to periplasm) | Octanoate (n-C8:0) [extracellular space] <-> Octanoate (n-C8:0) [periplasm] | several | - | - | -
Phosphate transport via diffusion (extracellular to periplasm) | Phosphate [extracellular space] <-> Phosphate [periplasm] | several | - | WP_073570341.1 or WP_073572171.1 | -
Propionate transport via diffusion | Propionate (n-C3:0) [extracellular space] <-> Propionate (n-C3:0) [periplasm] | several | - | WP_073570341.1 or WP_073572171.1 | -
Pyruvate transport via diffusion (extracellular to periplasm) | Pyruvate [extracellular space] <-> Pyruvate [periplasm] | several | - | WP_073570341.1 or WP_073572171.1 | -
Raffinose transport transport via diffusion extracellular to periplasm | Raffinose [extracellular space] <-> Raffinose [periplasm] | several | - | WP_073571346.1 | -
L-serine transport via diffusion (extracellular to periplasm) | L-Serine [extracellular space] <-> L-Serine [periplasm] | several | - | - | -
Sulfate transport via diffusion (extracellular to periplasm) | Sulfate [extracellular space] <-> Sulfate [periplasm] | several | - | WP_073570341.1 or WP_073572171.1 | -
Taurine transport via diffusion (extracellular to periplasm) | Taurine [extracellular space] <-> Taurine [periplasm] | several | - | WP_073570341.1 or WP_073572171.1 | -
L-threonine transport via diffusion (extracellular to periplasm) | L-Threonine [extracellular space] <-> L-Threonine [periplasm] | several | - | - | -
L-valine transport via diffusion (extracellular to periplasm) | L-Valine [extracellular space] <-> L-Valine [periplasm] | several | - | WP_073570341.1 or WP_073572171.1 | -
D-xylose transport via diffusion (extracellular to periplasm) | D-Xylose [extracellular space] <-> D-Xylose [periplasm] | several | - | - | -
Zinc (Zn+2) transport via diffusion (extracellular to periplasm) | Zinc [extracellular space] <-> Zinc [periplasm] | several | - | WP_073570341.1 or WP_073572171.1 | -

Genes: WP_073570341.1, WP_073572171.1, WP_073571346.1, WP_073572613.1, WP_073573016.1, WP_073573187.1